Erythritol degradation in Qipengyuania marisflavi

Class: Carbohydrate metabolism. Proteins placed by automatic annotation (unreviewed entries).

Member: L-erythrulose-1-phosphate isomerase (EC 5.3.1.33). Genes: tpiA (FEV51_01830, A0A5S3P8X6)
  L-erythrulose 1-phosphate = D-erythrulose 4-phosphate [RHEA:49588]
